Pyrimidine biosynthesis in Candidatus Hamiltonella defensa Bemisia tabaci MEAM1

Genome GCF_002285855.1 (Gammaproteobacteria); 9 of 10 orthologous groups present.

- PyrB, Asparta (COG0540; Hte carbamoyltransferase, catalytic subunit): BA171_RS05775 (WP_016856822.1, 306 aa)
- PyrC, Dihydroorotase (COG0418; EC 3.5.2.3): BA171_RS04955 (WP_029589088.1, 348 aa)
  (S)-dihydroorotate + H2O = N-carbamoyl-L-aspartate + H(+)
- PyrD, Dihydroorotate dehydrogenase (COG0167; EC 1.3.5.2): BA171_RS07390 (WP_016857727.1, 336 aa)
  (S)-dihydroorotate + a quinone = orotate + a quinol
- PyrE, Orotate phosphoribosyltransferase (COG0461; EC 2.4.2.10): BA171_RS05240 (WP_016857371.1, 218 aa)
  orotidine 5'-phosphate + diphosphate = orotate + 5-phospho-alpha-D-ribose 1-diphosphate
- PyrF, Orotidine-5'-phosphate decarboxylase (COG0284; EC 4.1.1.23): BA171_RS04160 (WP_016857321.1, 244 aa)
  orotidine 5'-phosphate + H(+) = UMP + CO2
- Adk, Adenylate kinase (COG0563; EC 2.7.4.3): BA171_RS01330 (WP_016856726.1, 216 aa)
  AMP + ATP = 2 ADP
- PyrH, Uridylate kinase (COG0528; EC 2.7.4.22): BA171_RS00680 (WP_046493880.1, 243 aa)
  UMP + ATP = UDP + ADP
- Ndk, Nucleoside diphosphate kinase (COG0105; EC 2.7.4.6): BA171_RS00275 (WP_016857527.1, 141 aa)
  (1) a ribonucleoside 5'-diphosphate + ATP = a ribonucleoside 5'-triphosphate + ADP. (2) a 2'-deoxyribonucleoside 5'-diphosphate + ATP = a 2'-deoxyribonucleoside 5'-triphosphate + ADP
- PyrG, CTP synthase (UTP-ammonia lyase) (COG0504; EC 6.3.4.2): BA171_RS00330 (WP_016856861.1, 545 aa)
  UTP + L-glutamine + ATP + H2O = CTP + L-glutamate + ADP + phosphate + 2 H(+)
Not found in this genome: AllB (COG0044)
